Organism: Oryza alta
Source: MapMan bin assignment (PLAZA 5.0)

Genes assigned to this bin (7):
GWHGAZTO095347, GWHGAZTO088672, GWHGAZTO045813, GWHGAZTO039901, GWHGAZTO088673, GWHGAZTO048763, GWHGAZTO039902

MapMan bin: Amino acid metabolism > biosynthesis > serine family > non-photorespiratory serine > phosphoglycerate dehydrogenase
Identifier: 4.1.4.1.1
Parent bin: Amino acid metabolism > biosynthesis > serine family > non-photorespiratory serine
